Organism: Flavobacterium sandaracinum. Proteins placed by automatic annotation (unreviewed entries).

Sub-pathway: acetyl-CoA from acetate
Step 1 of 2: acetate kinase (EC 2.7.2.1). Genes: ackA (E0F91_01940, A0A4R5D625)
  acetate + ATP = acetyl phosphate + ADP [RHEA:11352]
Step 2 of 2: phosphate acetyltransferase (EC 2.3.1.8). Genes: E0F91_01935 (A0A4R5D5E9)
  acetyl-CoA + phosphate = acetyl phosphate + CoA [RHEA:19521]

Pathway: acetyl-CoA biosynthesis (metabolic intermediate biosynthesis) in Flavobacterium sandaracinum.
